Organism: Leptolyngbya boryana IAM M-101, genome GCF_002142475.1 (Cyanobacteriota); 3 of 6 orthologous groups of one pathway present.

- PpsA, Phosphoenolpyruvate synthase/pyruvate phosphate dikinase (COG0574; EC 2.7.9.1;EC 2.7.9.2): LBWT_RS13015 (WP_017288732.1, 948 aa), LBWT_RS17775 (WP_086371027.1, 812 aa), LBWT_RS23295 (WP_017286516.1, 721 aa)
- Fbp, Fructose-1,6-bisphosphatase (COG0158; EC 3.1.3.11): LBWT_RS20090 (WP_017287301.1, 353 aa), LBWT_RS28020 (WP_017285549.1, 325 aa)
- SuhB, Archaeal fructose-1,6-bisphosphatase (COG0483; EC 3.1.3.11): LBWT_RS00140 (WP_017291376.1, 271 aa), LBWT_RS25200 (WP_017286126.1, 267 aa)
Not found in this genome: PckA (COG1866), PckG (COG1274), FbpC (COG3855)

Pathway or system: Gluconeogenesis.
